Clusters of the STRING functional association network
Organism: Streptomyces canus

Tricarboxylic acid cycle, and Malic oxidoreductase: AQJ46_01130, KUN73857.1, aspA, mdh, KUN73255.1, KUN73256.1, KUN73046.1, KUN69771.1, acnA, KUN69219.1, KUN69220.1, KUN61357.1, KUN59604.1, KUN59439.1, KUN59223.1, KUN59036.1
Mixed, incl. Uracil/uridine/allantoin permease, and Carbon-nitrogen hydrolase: KUN61323.1, KUN61324.1, KUN61325.1, KUN61326.1, KUN61435.1
Citrate synthase, and Tricarboxylic acid cycle: KUN73857.1, aspA, mdh, KUN73046.1, KUN69771.1, acnA, KUN69219.1, KUN69220.1, KUN61357.1, KUN59223.1
Mostly uncharacterized, incl. Conserved hypothetical protein CHP02243, and DoxX-like family: KUN74837.1, KUN74098.1, KUN74569.1, KUN74570.1, KUN74571.1, KUN73563.1, KUN73392.1, KUN73393.1, KUN73394.1, KUN73395.1, KUN69762.1, KUN67049.1, KUN67050.1, KUN67051.1, KUN67052.1, KUN67053.1, KUN67113.1, KUN67054.1, AQJ46_25250, KUN67056.1, KUN67057.1, KUN67058.1, KUN67059.1, KUN67060.1, KUN67061.1, KUN67062.1, KUN67063.1, KUN67064.1, KUN67065.1, KUN67066.1, KUN62556.1, KUN62557.1, KUN60816.1, KUN60817.1, KUN60818.1, KUN60888.1, KUN60819.1, KUN60820.1, KUN60357.1, KUN60393.1, KUN59045.1, KUN59046.1, KUN59047.1, KUN58106.1
Mostly uncharacterized, incl. Conserved hypothetical protein CHP02243, and Peroxidase activity: KUN74837.1, KUN74098.1, KUN74569.1, KUN74570.1, KUN74571.1, KUN73563.1, KUN69762.1, KUN67049.1, KUN67050.1, KUN67051.1, KUN67052.1, KUN67053.1, KUN67113.1, KUN67054.1, AQJ46_25250, KUN67056.1, KUN67057.1, KUN67058.1, KUN67059.1, KUN67060.1, KUN67061.1, KUN67062.1, KUN67063.1, KUN67064.1, KUN67065.1, KUN67066.1, KUN62556.1, KUN62557.1, KUN60816.1, KUN60817.1, KUN60818.1, KUN60888.1, KUN60819.1, KUN60820.1, KUN60357.1, KUN60393.1, KUN58106.1
Mostly uncharacterized, incl. Conserved hypothetical protein CHP02243, and Phosphotransferase enzyme family: KUN74837.1, KUN74098.1, KUN74569.1, KUN74570.1, KUN74571.1, KUN73563.1, KUN69762.1, KUN67049.1, KUN67050.1, KUN67051.1, KUN67052.1, KUN67053.1, KUN67113.1, KUN67054.1, AQJ46_25250, KUN67056.1, KUN67057.1, KUN67058.1, KUN67059.1, KUN67060.1, KUN67061.1, KUN67062.1, KUN67063.1, KUN67064.1, KUN67065.1, KUN67066.1, KUN62556.1, KUN62557.1, KUN60357.1, KUN60393.1, KUN58106.1
Mostly uncharacterized, incl. Conserved hypothetical protein CHP02243, and Peptidyl-lysine modification to peptidyl-hypusine: KUN73563.1, KUN67049.1, KUN67050.1, KUN67051.1, KUN67052.1, KUN67053.1, KUN67113.1, KUN67054.1, AQJ46_25250, KUN67056.1, KUN67057.1, KUN67058.1, KUN67059.1, KUN67060.1, KUN67061.1, KUN67062.1, KUN67063.1, KUN67064.1, KUN67065.1, KUN67066.1, KUN60357.1, KUN60393.1
Mostly uncharacterized, incl. Conserved hypothetical protein CHP02243, and Ami_2: KUN67049.1, KUN67050.1, KUN67051.1, KUN67053.1, KUN67113.1, KUN67056.1, KUN67057.1, KUN67058.1, KUN67059.1, KUN67060.1, KUN67061.1, KUN67062.1, KUN67063.1, KUN67064.1, KUN67065.1, KUN67066.1
Mixed, incl. Conserved hypothetical protein CHP02243, and Bacterial secretion system: KUN67049.1, KUN67056.1, KUN67057.1, KUN67058.1, KUN67059.1, KUN67061.1, KUN67062.1, KUN67063.1, KUN67064.1, KUN67065.1
Mixed, incl. Conserved hypothetical protein CHP02243, and Bacterial secretion system: KUN67049.1, KUN67057.1, KUN67058.1, KUN67061.1, KUN67062.1
Citrate synthase, and Fumarase C C-terminus: KUN73857.1, aspA, mdh, KUN69219.1, KUN69220.1
Mixed, incl. OsmC/Ohr family, and Quinoprotein amine dehydrogenase, beta chain-like: KUN74837.1, KUN74098.1, KUN74569.1, KUN74570.1, KUN74571.1
Mixed, incl. Peroxiredoxin, AhpC-type, and Oxidoreductase Oye-like: KUN60816.1, KUN60817.1, KUN60818.1, KUN60888.1, KUN60819.1, KUN60820.1
Mixed, incl. DeoR-like helix-turn-helix domain, and Protein of unknown function DUF6597: KUN73392.1, KUN73393.1, KUN73394.1, KUN73395.1, KUN59045.1, KUN59046.1, KUN59047.1
Mostly uncharacterized, incl. Domain of unknown function DUF6531, and Diacylglycerol O-acyltransferase activity: AQJ46_07050, KUN71176.1, KUN70331.1, KUN62858.1, KUN62859.1, AQJ46_36765, KUN61405.1, KUN61406.1, KUN61407.1, KUN61408.1, KUN61409.1, KUN61410.1, KUN60859.1, KUN60860.1, KUN60862.1, KUN55472.1, KUN55474.1
Mixed, incl. Regulation of carbohydrate metabolic process, and arginyl-tRNA aminoacylation: AQJ46_36765, KUN61405.1, KUN61406.1, KUN61407.1, KUN61408.1, KUN61409.1, KUN61410.1
Mixed, incl. Domain of unknown function DUF6531, and Anthrone oxygenase: AQJ46_07050, KUN71176.1, KUN70331.1, KUN62858.1, KUN62859.1, KUN55472.1, KUN55474.1
Mixed, incl. Carboxypeptidase regulatory-like domain, and Transcription regulators MarR/SlyA-like: KUN65722.1, KUN65723.1, KUN65737.1, KUN65724.1, KUN65725.1, KUN65726.1, KUN63264.1, KUN63265.1, KUN63266.1, KUN63267.1, KUN63268.1, KUN63269.1, KUN63270.1, KUN62828.1, KUN62829.1, KUN62830.1, KUN58274.1, KUN58275.1, AQJ46_45440, KUN57955.1
Mostly uncharacterized, incl. Methyltransferase HemK-like, and mRNA surveillance pathway: KUN63264.1, KUN63265.1, KUN63266.1, KUN63267.1, KUN63268.1, KUN63269.1, KUN63270.1, KUN62828.1, KUN62829.1, KUN62830.1, KUN58274.1, KUN58275.1
Mixed, incl. Methyltransferase HemK-like, and mRNA surveillance pathway: KUN63269.1, KUN63270.1, KUN62828.1, KUN62829.1, KUN62830.1
Mixed, incl. FR47-like, and Probable membrane protein MT1774/Rv1733c-like: KUN63264.1, KUN63265.1, KUN63266.1, KUN63267.1, KUN63268.1
Mixed, incl. Carboxypeptidase regulatory-like domain, and Tellurite resistance protein TehB: KUN65722.1, KUN65723.1, KUN65737.1, KUN65724.1, KUN65725.1, KUN65726.1
Mostly uncharacterized, incl. Peptidoglycan binding-like, and SWIM zinc finger: KUN73431.1, KUN73084.1, KUN73085.1, KUN73086.1, KUN73087.1, KUN73088.1, KUN73399.1, KUN73400.1, KUN73401.1, KUN73402.1, KUN69151.1, KUN69152.1, KUN69153.1, KUN69154.1, KUN69155.1, KUN69340.1, sepF-2, KUN69342.1, KUN58238.1, KUN58239.1, KUN58030.1, KUN58031.1, KUN58032.1, KUN58033.1, KUN58034.1, KUN57631.1
Mostly uncharacterized, incl. SepF-like superfamily, and Methyltransferase type 12: KUN69151.1, KUN69152.1, KUN69153.1, KUN69154.1, KUN69155.1, KUN69340.1, sepF-2, KUN69342.1, KUN58030.1, KUN58031.1, KUN58032.1, KUN58033.1, KUN58034.1
Mixed, incl. SepF-like superfamily, and Methyltransferase type 12: KUN69151.1, KUN69152.1, KUN69153.1, KUN69154.1, KUN69155.1, KUN69340.1, sepF-2
Mixed, incl. Protein of unknown function DUF4232, and NlpC/P60 family: KUN58030.1, KUN58031.1, KUN58032.1, KUN58033.1, KUN58034.1
Mixed, incl. Peptidoglycan binding-like, and SWIM zinc finger: KUN73431.1, KUN73084.1, KUN73085.1, KUN73086.1, KUN73087.1, KUN73088.1, KUN73399.1, KUN73400.1, KUN73401.1, KUN73402.1, KUN58238.1, KUN58239.1, KUN57631.1
Mixed, incl. SWIM zinc finger, and AAA domain (dynein-related subfamily): KUN73084.1, KUN73085.1, KUN73086.1, KUN73087.1, KUN73088.1
2-oxoglutarate synthase activity, and Glyoxylate cycle: AQJ46_01130, KUN73255.1, KUN73256.1, KUN59439.1, KUN59036.1
Mostly uncharacterized, incl. Gas vesicle, and Chloride channel, core: KUN74154.1, KUN74155.1, KUN74389.1, KUN73972.1, KUN73973.1, KUN73974.1, AQJ46_08065, KUN73167.1, KUN72961.1, KUN70812.1, KUN70813.1, KUN70257.1, KUN69055.1, KUN69056.1, KUN69057.1, KUN69058.1, KUN67517.1, KUN67332.1, KUN67333.1, KUN67334.1, KUN67519.1, KUN67335.1, KUN67337.1, KUN64896.1, KUN64977.1, KUN65047.1, KUN65080.1, KUN62066.1, KUN62067.1, KUN62340.1, KUN62068.1, KUN62069.1, KUN62070.1, KUN62341.1, KUN62071.1, KUN62342.1, KUN62072.1, KUN62344.1, KUN62266.1, KUN62267.1, KUN61248.1, KUN61249.1, KUN61250.1, KUN61251.1, KUN61252.1, KUN61253.1, KUN61254.1, KUN61255.1, gvpA, KUN61257.1, KUN61260.1, KUN60845.1, KUN60847.1, KUN60848.1, KUN59367.1, KUN59368.1, KUN59369.1, KUN59170.1, KUN59171.1
Mostly uncharacterized, incl. Gas vesicle, and Chloride channel, core: KUN74154.1, KUN74155.1, KUN74389.1, KUN72961.1, KUN70812.1, KUN70813.1, KUN70257.1, KUN69055.1, KUN69056.1, KUN69057.1, KUN69058.1, KUN67517.1, KUN67332.1, KUN67333.1, KUN67334.1, KUN67519.1, KUN67335.1, KUN67337.1, KUN64896.1, KUN64977.1, KUN65047.1, KUN65080.1, KUN62066.1, KUN62067.1, KUN62340.1, KUN62068.1, KUN62069.1, KUN62070.1, KUN62341.1, KUN62071.1, KUN62342.1, KUN62072.1, KUN62344.1, KUN62266.1, KUN62267.1, KUN61248.1, KUN61249.1, KUN61250.1, KUN61251.1, KUN61252.1, KUN61253.1, KUN61254.1, KUN61255.1, gvpA, KUN61257.1, KUN61260.1, KUN60845.1, KUN60847.1, KUN60848.1, KUN59367.1, KUN59368.1, KUN59369.1, KUN59170.1, KUN59171.1
Mostly uncharacterized, incl. Gas vesicle, and Chloride channel, core: KUN74154.1, KUN74155.1, KUN74389.1, KUN72961.1, KUN70812.1, KUN70813.1, KUN70257.1, KUN67517.1, KUN67332.1, KUN67333.1, KUN67334.1, KUN67519.1, KUN67335.1, KUN67337.1, KUN64896.1, KUN64977.1, KUN65047.1, KUN65080.1, KUN62066.1, KUN62067.1, KUN62340.1, KUN62068.1, KUN62069.1, KUN62070.1, KUN62341.1, KUN62071.1, KUN62342.1, KUN62072.1, KUN62344.1, KUN62266.1, KUN62267.1, KUN61248.1, KUN61249.1, KUN61250.1, KUN61251.1, KUN61252.1, KUN61253.1, KUN61254.1, KUN61255.1, gvpA, KUN61257.1, KUN61260.1, KUN60845.1, KUN60847.1, KUN60848.1, KUN59170.1, KUN59171.1
Mostly uncharacterized, incl. Gas vesicle, and Chloride channel, core: KUN74154.1, KUN74155.1, KUN74389.1, KUN72961.1, KUN70812.1, KUN70813.1, KUN70257.1, KUN67517.1, KUN67337.1, KUN64896.1, KUN64977.1, KUN65047.1, KUN65080.1, KUN62066.1, KUN62067.1, KUN62340.1, KUN62068.1, KUN62069.1, KUN62070.1, KUN62341.1, KUN62071.1, KUN62342.1, KUN62072.1, KUN62344.1, KUN62266.1, KUN62267.1, KUN61248.1, KUN61249.1, KUN61250.1, KUN61251.1, KUN61252.1, KUN61253.1, KUN61254.1, KUN61255.1, gvpA, KUN61257.1, KUN61260.1, KUN60845.1, KUN60847.1, KUN60848.1, KUN59170.1, KUN59171.1
Mostly uncharacterized, incl. Chloride channel, core, and Short C-terminal domain: KUN74154.1, KUN74155.1, KUN74389.1, KUN72961.1, KUN70812.1, KUN70813.1, KUN70257.1, KUN67517.1, KUN67337.1, KUN64896.1, KUN64977.1, KUN65047.1, KUN65080.1, KUN62066.1, KUN62067.1, KUN62340.1, KUN62068.1, KUN62069.1, KUN62070.1, KUN62341.1, KUN62071.1, KUN62342.1, KUN62072.1, KUN62344.1, KUN62266.1, KUN62267.1, KUN59170.1, KUN59171.1
Mixed, incl. Chloride channel, core, and Short C-terminal domain: KUN74154.1, KUN74155.1, KUN74389.1, KUN72961.1, KUN70812.1, KUN70813.1, KUN70257.1, KUN67517.1, KUN67337.1, KUN64977.1, KUN65047.1, KUN65080.1, KUN62066.1, KUN62067.1, KUN62340.1, KUN62068.1, KUN62069.1, KUN62344.1, KUN62266.1, KUN62267.1, KUN59170.1, KUN59171.1
Mixed, incl. Chloride channel, core, and Short C-terminal domain: KUN74154.1, KUN74155.1, KUN74389.1, KUN72961.1, KUN70257.1, KUN67517.1, KUN67337.1, KUN65047.1, KUN65080.1, KUN62066.1, KUN62067.1, KUN62340.1, KUN62068.1, KUN62069.1, KUN62344.1, KUN59170.1, KUN59171.1
Mixed, incl. Short C-terminal domain, and Chloride channel, core: KUN74389.1, KUN67517.1, KUN67337.1, KUN65047.1, KUN65080.1, KUN62066.1, KUN62067.1, KUN62340.1, KUN62068.1, KUN62069.1, KUN62344.1
Mixed, incl. Short C-terminal domain: KUN67337.1, KUN62066.1, KUN62067.1, KUN62340.1, KUN62068.1, KUN62069.1
Mixed, incl. Short repeat of unknown function (DUF308), and Tetratricopeptide-like helical domain superfamily: KUN64896.1, KUN62070.1, KUN62341.1, KUN62071.1, KUN62342.1, KUN62072.1
Gas vesicle, and Gas vesicle protein GvpL/GvpF: KUN61248.1, KUN61249.1, KUN61250.1, KUN61251.1, KUN61252.1, KUN61253.1, KUN61254.1, KUN61255.1, gvpA, KUN61257.1
